Organism: Triticum aestivum
Source: MapMan bin assignment (PLAZA 5.0)

Genes assigned to this bin (3):
- LOC123062351 (dihydropyrimidinase)
- LOC123071126 (dihydropyrimidinase)
- LOC123079488 (dihydropyrimidinase)

MapMan bin: Nucleotide metabolism > pyrimidines > catabolism > dihydopyrimidine aminohydrolase (PYD2)
Identifier: 6.2.4.4
Parent bin: Nucleotide metabolism > pyrimidines > catabolism
